# Asparagine--tRNA ligase, cytoplasmic (Asparaginyl-tRNA synthetase, isoform A, AsnRS, UniProt Q9V434)

Organism: Drosophila melanogaster
EC: 6.1.1.22

## Reactions catalysed
Adenosine triphosphate + L-Asparagine + tRNA(Asn) <=> Adenosine monophosphate + Pyrophosphate + L-Asparaginyl-tRNA(Asn)